# Cell wall organisation > cellulose > cellulose synthase complex (CSC) > CSC assembly > regulatory protein (STELLO)

Organism: Oropetium thomaeum
Source: MapMan bin assignment (PLAZA 5.0)

Genes assigned to this bin (1):
- Ot_Chr5_g05197

Identifier: 21.1.1.2.1
Parent bin: Cell wall organisation > cellulose > cellulose synthase complex (CSC) > CSC assembly
